Pathway: Cobalamin transport and metabolism - Gordonia insulae
KEGG pathway gom04980
Organism: Gordonia insulae (Prokaryotes > Bacteria > Actinomycetota > Gordonia)
Projected from a reference pathway through KEGG orthologs, so not all of it need apply to this organism.
Class: Organismal Systems > Digestive system

## Interactions and regulation (reference wiring, genes placed by orthology)
Key: -> activation, -| inhibition, => induced expression, =| repressed expression, --- binding, -+- dissociation, ..> indirect effect, -/- lost interaction, ... state change.
D7316_01333 [MMAB] -> Cob(II)alamin (binding/association)
Cobamide coenzyme -> mutA/mutB
Cobamide coenzyme --- D7316_00950 [MMAA]/D7316_02398 [MMAA]
D7316_00950 [MMAA]/D7316_02398 [MMAA] --- mutA/mutB

## Genes
D7316_01333: Cob(I)yrinic acid a,c-diamide adenosyltransferase [K00798; EC 2.5.1.17]
D7316_00950: putative GTPase [K07588; EC 3.6.5.-]
D7316_02398: putative GTPase [K07588; EC 3.6.5.-]
mutA (D7316_00948): putative methylmalonyl-CoA mutase small subunit [K01847; EC 5.4.99.2]
mutB (D7316_00949): putative methylmalonyl-CoA mutase large subunit [K01847; EC 5.4.99.2]
metH (D7316_00986): Methionine synthase [K00548; EC 2.1.1.13]
